Protein homeostasis > ubiquitin-proteasome system > ubiquitin-fold protein conjugation > ubiquitin conjugation (ubiquitylation) > ubiquitin-ligase E3 activities > RING-domain E3 ligase activities > RING-H2-class ligase activities
Cucumis sativus L., MapMan bin assignment (PLAZA 5.0)

Identifier: 19.2.2.1.4.3.3
Parent bin: Protein homeostasis > ubiquitin-proteasome system > ubiquitin-fold protein conjugation > ubiquitin conjugation (ubiquitylation) > ubiquitin-ligase E3 activities > RING-domain E3 ligase activities
Child terms with annotated genes: Protein homeostasis > ubiquitin-proteasome system > ubiquitin-fold protein conjugation > ubiquitin conjugation (ubiquitylation) > ubiquitin-ligase E3 activities > RING-domain E3 ligase activities > RING-H2-class ligase activities > ATL-subclass ligase (47); Protein homeostasis > ubiquitin-proteasome system > ubiquitin-fold protein conjugation > ubiquitin conjugation (ubiquitylation) > ubiquitin-ligase E3 activities > RING-domain E3 ligase activities > RING-H2-class ligase activities > BTL-subclass ligase (9); Protein homeostasis > ubiquitin-proteasome system > ubiquitin-fold protein conjugation > ubiquitin conjugation (ubiquitylation) > ubiquitin-ligase E3 activities > RING-domain E3 ligase activities > RING-H2-class ligase activities > CTL-subclass ligase (11); Protein homeostasis > ubiquitin-proteasome system > ubiquitin-fold protein conjugation > ubiquitin conjugation (ubiquitylation) > ubiquitin-ligase E3 activities > RING-domain E3 ligase activities > RING-H2-class ligase activities > ubiquitin protein ligase (BRIZ) (2); Protein homeostasis > ubiquitin-proteasome system > ubiquitin-fold protein conjugation > ubiquitin conjugation (ubiquitylation) > ubiquitin-ligase E3 activities > RING-domain E3 ligase activities > RING-H2-class ligase activities > ubiquitin protein ligase (RIN) (1); Protein homeostasis > ubiquitin-proteasome system > ubiquitin-fold protein conjugation > ubiquitin conjugation (ubiquitylation) > ubiquitin-ligase E3 activities > RING-domain E3 ligase activities > RING-H2-class ligase activities > ubiquitin protein ligase (RFI2) (1); Protein homeostasis > ubiquitin-proteasome system > ubiquitin-fold protein conjugation > ubiquitin conjugation (ubiquitylation) > ubiquitin-ligase E3 activities > RING-domain E3 ligase activities > RING-H2-class ligase activities > ubiquitin protein ligase (RIE1) (8); Protein homeostasis > ubiquitin-proteasome system > ubiquitin-fold protein conjugation > ubiquitin conjugation (ubiquitylation) > ubiquitin-ligase E3 activities > RING-domain E3 ligase activities > RING-H2-class ligase activities > ubiquitin protein ligase (BRH) (2)

Protein homeostasis > ubiquitin-proteasome system > ubiquitin-fold protein conjugation > ubiquitin conjugation (ubiquitylation) > ubiquitin-ligase E3 activities > RING-domain E3 ligase activities > RING-H2-class ligase activities > ATL-subclass ligase (47):
CsaV3_3G049040 CsaV3_6G022150 CsaV3_4G006580 CsaV3_6G005840 CsaV3_1G008330 CsaV3_6G037650 CsaV3_1G019500 CsaV3_3G038130 CsaV3_2G029930 CsaV3_2G012890 CsaV3_7G033910 CsaV3_2G014360 CsaV3_6G045190 CsaV3_6G041160 CsaV3_3G022510 CsaV3_2G007910 CsaV3_1G029490 CsaV3_5G039460 CsaV3_2G005080 CsaV3_3G010450 CsaV3_1G032130 CsaV3_3G000540 CsaV3_UNG159170 CsaV3_3G008560 CsaV3_4G037520
CsaV3_6G002290 CsaV3_5G010310 CsaV3_5G037320 CsaV3_4G027170 CsaV3_6G041880 CsaV3_7G007060 CsaV3_3G010590 CsaV3_2G029950 CsaV3_6G023850 CsaV3_5G001920 CsaV3_3G049060 CsaV3_3G031070 CsaV3_6G045220 CsaV3_5G031720 CsaV3_6G004100 CsaV3_1G040790 CsaV3_1G036400 CsaV3_3G012200 CsaV3_3G047780 CsaV3_6G021310 CsaV3_3G014860 CsaV3_2G010990

Protein homeostasis > ubiquitin-proteasome system > ubiquitin-fold protein conjugation > ubiquitin conjugation (ubiquitylation) > ubiquitin-ligase E3 activities > RING-domain E3 ligase activities > RING-H2-class ligase activities > BTL-subclass ligase (9):
- CsaV3_6G016680
- CsaV3_3G034750
- CsaV3_1G007470
- CsaV3_4G029180
- CsaV3_4G027440
- CsaV3_3G040480
- CsaV3_4G017600
- CsaV3_5G008220
- CsaV3_5G020690

Protein homeostasis > ubiquitin-proteasome system > ubiquitin-fold protein conjugation > ubiquitin conjugation (ubiquitylation) > ubiquitin-ligase E3 activities > RING-domain E3 ligase activities > RING-H2-class ligase activities > CTL-subclass ligase (11):
- CsaV3_1G006940
- CsaV3_1G042670
- CsaV3_2G026530
- CsaV3_2G031390
- CsaV3_3G047110
- CsaV3_4G008450
- CsaV3_4G024180
- CsaV3_4G033350
- CsaV3_5G006070
- CsaV3_6G034230
- CsaV3_7G031110

Protein homeostasis > ubiquitin-proteasome system > ubiquitin-fold protein conjugation > ubiquitin conjugation (ubiquitylation) > ubiquitin-ligase E3 activities > RING-domain E3 ligase activities > RING-H2-class ligase activities > ubiquitin protein ligase (BRIZ) (2):
CsaV3_2G003050, CsaV3_7G032060

Protein homeostasis > ubiquitin-proteasome system > ubiquitin-fold protein conjugation > ubiquitin conjugation (ubiquitylation) > ubiquitin-ligase E3 activities > RING-domain E3 ligase activities > RING-H2-class ligase activities > ubiquitin protein ligase (RIN) (1):
- CsaV3_6G036820

Protein homeostasis > ubiquitin-proteasome system > ubiquitin-fold protein conjugation > ubiquitin conjugation (ubiquitylation) > ubiquitin-ligase E3 activities > RING-domain E3 ligase activities > RING-H2-class ligase activities > ubiquitin protein ligase (RFI2) (1):
CsaV3_1G038740

Protein homeostasis > ubiquitin-proteasome system > ubiquitin-fold protein conjugation > ubiquitin conjugation (ubiquitylation) > ubiquitin-ligase E3 activities > RING-domain E3 ligase activities > RING-H2-class ligase activities > ubiquitin protein ligase (RIE1) (8):
- CsaV3_2G031620
- CsaV3_3G003540
- CsaV3_3G009200
- CsaV3_3G039810
- CsaV3_4G029140
- CsaV3_5G028180
- CsaV3_7G023870
- CsaV3_7G023880

Protein homeostasis > ubiquitin-proteasome system > ubiquitin-fold protein conjugation > ubiquitin conjugation (ubiquitylation) > ubiquitin-ligase E3 activities > RING-domain E3 ligase activities > RING-H2-class ligase activities > ubiquitin protein ligase (BRH) (2):
- CsaV3_5G002600
- CsaV3_3G008780
